Organism: Devriesea agamarum IMP2, genome GCF_900070355.1 (Actinomycetota); 27 of 67 orthologous groups of one pathway present.

- DusA, tRNA-dihydrouridine synthase (COG0042; EC 1.3.1.91): BN1724_RS02850 (WP_269447049.1, 414 aa)
  (1) 5,6-dihydrouridine(20) in tRNA + NADP(+) = uridine(20) in tRNA + NADPH + H(+). (2) 5,6-dihydrouridine(20) in tRNA + NAD(+) = uridine(20) in tRNA + NADH + H(+)
- MiaA, tRNA A37 N6-isopentenylltransferase MiaA (COG0324; EC 2.5.1.75): BN1724_RS12025 (WP_058235556.1, 304 aa)
  adenosine(37) in tRNA + dimethylallyl diphosphate = N(6)-dimethylallyladenosine(37) in tRNA + diphosphate
- MiaB, tRNA A37 methylthiotransferase MiaB (COG0621; EC 2.8.4.3): BN1724_RS11980 (WP_084253037.1, 530 aa), BN1724_RS12015 (WP_084253174.1, 546 aa)
  N(6)-dimethylallyladenosine(37) in tRNA + (sulfur carrier)-SH + AH2 + 2 S-adenosyl-L-methionine = 2-methylsulfanyl-N(6)-dimethylallyladenosine(37) in tRNA + (sulfur carrier)-H + 5'-deoxyadenosine + L-methionine + A + S-adenosyl-L-homocysteine + 2 H(+)
- TsaB, tRNA A37 threonylcarbamoyladenosine modification protein TsaB (COG1214): BN1724_RS10810 (WP_058235374.1, 232 aa)
- TsaC, tRNA A37 threonylcarbamoyladenosine synthetase subunit TsaC/SUA5/YrdC (COG0009; EC 2.7.7.87): BN1724_RS04640 (WP_058234426.1, 206 aa)
  L-threonine + hydrogencarbonate + ATP = L-threonylcarbamoyladenylate + diphosphate + H2O
- TsaD, tRNA A37 threonylcarbamoyltransferase TsaD (COG0533; EC 2.3.1.234): BN1724_RS03640 (WP_058234273.1, 349 aa)
  L-threonylcarbamoyladenylate + adenosine(37) in tRNA = N(6)-L-threonylcarbamoyladenosine(37) in tRNA + AMP + H(+)
- TsaE, tRNA A37 threonylcarbamoyladenosine biosynthesis protein TsaE (COG0802): BN1724_RS10805 (WP_084252994.1, 235 aa)
- Trm11, tRNA G10 N-methylase Trm11 (COG1041; EC 2.1.1.214): BN1724_RS11885 (WP_058235537.1, 387 aa)
  guanosine(10) in tRNA + S-adenosyl-L-methionine = N(2)-methylguanosine(10) in tRNA + S-adenosyl-L-homocysteine + H(+)
- TrmB, tRNA G46 N7-methylase TrmB (COG0220; EC 2.1.1.33): BN1724_RS04995 (WP_231928159.1, 267 aa)
  guanosine(46) in tRNA + S-adenosyl-L-methionine = N(7)-methylguanosine(46) in tRNA + S-adenosyl-L-homocysteine
- TrmD, tRNA G37 N-methylase TrmD (COG0336; EC 2.1.1.228): BN1724_RS11725 (WP_058235511.1, 250 aa)
  guanosine(37) in tRNA + S-adenosyl-L-methionine = N(1)-methylguanosine(37) in tRNA + S-adenosyl-L-homocysteine + H(+)
- MnmA, tRNA U34 2-thiouridine synthase MnmA/TrmU, contains the PP-loop ATPase domain (COG0482; EC 2.8.1.13): BN1724_RS03450 (WP_058234247.1, 366 aa)
  S-sulfanyl-L-cysteinyl-[protein] + uridine(34) in tRNA + AH2 + ATP = 2-thiouridine(34) in tRNA + L-cysteinyl-[protein] + A + AMP + diphosphate + H(+)
- PcnB, tRNA nucleotidyltransferase/poly(A) polymerase (COG0617; EC 2.7.7.72): BN1724_RS08560 (WP_084253142.1, 467 aa)
  a tRNA precursor + 2 CTP + ATP = a tRNA with a 3' CCA end + 3 diphosphate
- Gcd14, tRNA A58 N-methylase Trm61 (COG2519; EC 2.1.1.220): BN1724_RS02195 (WP_084252678.1, 382 aa)
  adenosine(58) in tRNA + S-adenosyl-L-methionine = N(1)-methyladenosine(58) in tRNA + S-adenosyl-L-homocysteine + H(+)
- SpoU, tRNA G18 (ribose-2'-O)-methylase SpoU (COG0566; EC 2.1.1.34): BN1724_RS01985 (WP_058234014.1, 268 aa), BN1724_RS04490 (WP_058234402.1, 336 aa), BN1724_RS05300 (WP_058234527.1, 303 aa), BN1724_RS05660 (WP_058234578.1, 253 aa), BN1724_RS12290 (WP_231928252.1, 301 aa)
  guanosine(18) in tRNA + S-adenosyl-L-methionine = 2'-O-methylguanosine(18) in tRNA + S-adenosyl-L-homocysteine + H(+)
- TadA, tRNA(Arg) A34 adenosine deaminase TadA (COG0590; EC 3.5.4.33): BN1724_RS09990 (WP_058235944.1, 178 aa)
  adenosine(34) in tRNA + H2O + H(+) = inosine(34) in tRNA + NH4(+)
- RluF, tRNA(Tyr)-35 pseudouridylate synthase RluF (COG1187): BN1724_RS01715 (WP_058233969.1, 279 aa)
- Tgt, Queuine/archaeosine tRNA-ribosyltransferase (COG0343; EC 2.4.2.29): BN1724_RS05955 (WP_058235806.1, 415 aa)
  7-aminomethyl-7-carbaguanine + guanosine(34) in tRNA = 7-aminomethyl-7-carbaguanosine(34) in tRNA + guanine
- TilS, tRNA(Ile)-lysidine synthase TilS/MesJ or tRNA-C32 2-thiocytidine synthase TtcA (COG0037; EC 6.3.4.19;EC 2.8.1.-): BN1724_RS04450 (WP_058234396.1, 364 aa)
  cytidine(34) in tRNA(Ile2) + L-lysine + ATP = lysidine(34) in tRNA(Ile2) + AMP + diphosphate + H(+)
- Trm4, tRNA-C34 or C48 C5-methylase Trm4/Trm9 (COG0144; EC:2.1.1.229;EC 2.1.1.-): BN1724_RS02135 (WP_084252677.1, 568 aa)
  5-(carboxymethyl)uridine(34) in tRNA + S-adenosyl-L-methionine = 5-(2-methoxy-2-oxoethyl)uridine(34) in tRNA + S-adenosyl-L-homocysteine
- TrmA, tRNA/tmRNA/rRNA uracil-C5-methylase, TrmA/RlmC/RlmD family (COG2265; EC 2.1.1.35;EC 2.1.1.189;EC 2.1.1.190): BN1724_RS01305 (WP_084252651.1, 461 aa), BN1724_RS10000 (WP_084253158.1, 479 aa)
  uridine(54) in tRNA + S-adenosyl-L-methionine = 5-methyluridine(54) in tRNA + S-adenosyl-L-homocysteine + H(+); uridine(747) in 23S rRNA + S-adenosyl-L-methionine = 5-methyluridine(747) in 23S rRNA + S-adenosyl-L-homocysteine + H(+); uridine(1939) in 23S rRNA + S-adenosyl-L-methionine = 5-methyluridine(1939) in 23S rRNA + S-adenosyl-L-homocysteine + H(+)
- CmoM, tRNA-U34 5-carboxymethoxyuridine methylase CmoM (COG2227; EC:2.1.1.-): BN1724_RS08845 (WP_058235060.1, 1853 aa), BN1724_RS10160 (WP_231928225.1, 209 aa)
- TapT, tRNA-U47 aminocarboxypropyltransferase TapT (COG1187; EC:2.5.1.25): BN1724_RS01715 (WP_058233969.1, 279 aa)
  a uridine in tRNA + S-adenosyl-L-methionine = a 3-[(3S)-3-amino-3-carboxypropyl]uridine in tRNA + S-methyl-5'-thioadenosine + H(+)
- TrmL, tRNA(Leu) C34 or U34 (ribose-2'-O)-methylase TrmL, contains SPOUT domain (COG0219; EC 2.1.1.207): BN1724_RS02230 (WP_058234048.1, 154 aa)
  (1) cytidine(34) in tRNA + S-adenosyl-L-methionine = 2'-O-methylcytidine(34) in tRNA + S-adenosyl-L-homocysteine + H(+). (2) 5-carboxymethylaminomethyluridine(34) in tRNA(Leu) + S-adenosyl-L-methionine = 5-carboxymethylaminomethyl-2'-O-methyluridine(34) in tRNA(Leu) + S-adenosyl-L-homocysteine + H(+)
- TrmR, tRNA 5-hydroxyU34 O-methylase TrmR/YrrM (COG4122; EC 2.1.1.-): BN1724_RS11130 (WP_058235418.1, 222 aa)
- Trm14, tRNA-G6 N2-methylase Trm14 (COG0116; EC 2.1.1.256): BN1724_RS11580 (WP_058235487.1, 320 aa)
  guanosine(6) in tRNA + S-adenosyl-L-methionine = N(2)-methylguanosine(6) in tRNA + S-adenosyl-L-homocysteine + H(+)
- TruA, tRNA-U38,U39,U40 pseudouridine synthase TruA (COG0101; EC 5.4.99.12): BN1724_RS10750 (WP_058235366.1, 287 aa)
  uridine(38/39/40) in tRNA = pseudouridine(38/39/40) in tRNA
- TruB, tRNA-U55 pseudouridine synthase TruB (COG0130; EC 5.4.99.25): BN1724_RS11895 (WP_084253035.1, 333 aa)
  uridine(55) in tRNA = pseudouridine(55) in tRNA
Not found in this genome: MiaE (COG4445), TcdA (COG1179), Bud32 (COG3642), Pcc1 (COG2892), MnmC (COG4121), MnmE (COG0486), MnmG (COG0445), QueA (COG0809), QueC (COG0603), QueD (COG0720), QueE (COG0602), QueFC (COG0780), QueG (COG1600), CCA1 (COG1746), Cgi121 (COG1617), Pus10 (COG1258), SEN2 (COG1676), SelU (COG2603), Tan1 (COG1818), Thg1 (COG4021), TiaS (COG1571), TmcA (COG1444), TmcAL (COG1323), Trl1 (COG5324), Trm5 (COG2520), Trm7 (COG0293), TrmFO (COG1206), TrmJ (COG0565), Dcm (COG0270), CmoB (COG0500), TrmK (COG2384), TrmN6 (COG4123), TrmO (COG1720), TrmY (COG1901), Trm1 (COG1867), Trm10 (COG2419), TruD (COG0585), Tyw1 (COG0731), Tyw3 (COG1590),  (COG2117)

Pathway or system: tRNA modification.
